# Oxidative phosphorylation - Caenorhabditis remanei (nematode)
KEGG pathway crq00190
Organism: Caenorhabditis remanei (nematode) (Eukaryotes > Animals > other Ecdysozoa > Nematodes)
Derived from the reference map by orthology, which does not show that the pathway is active here.
Class: Metabolism > Energy metabolism

Reactions:
  Succinate + Quinone => Fumarate + Hydroquinone. Quinone + Succinate <=> Hydroquinone + Fumarate (R02164, EC 1.3.5.1). Catalysed by succinate dehydrogenase (ubiquinone) flavoprotein subunit: GCK72_025279, GCK72_001901; succinate dehydrogenase (ubiquinone) iron-sulfur subunit: GCK72_004349; succinate dehydrogenase (ubiquinone) cytochrome b560 subunit: GCK72_010491; succinate dehydrogenase (ubiquinone) membrane anchor subunit: GCK72_005424.
  Ubiquinone + NADH + H+ => Ubiquinol + NAD+. Ubiquinone + NADH + H+ + 4 H+ <=> Ubiquinol + NAD+ + 4 H+ (R11945, EC 7.1.1.2). Catalysed by NADH dehydrogenase (ubiquinone) Fe-S protein 1: GCK72_019084; NADH dehydrogenase (ubiquinone) Fe-S protein 2: GCK72_010698, GCK72_025518; NADH dehydrogenase (ubiquinone) Fe-S protein 3: GCK72_002844; NADH dehydrogenase (ubiquinone) Fe-S protein 8: GCK72_008631; NADH dehydrogenase (ubiquinone) flavoprotein 1: GCK72_005417; NADH dehydrogenase (ubiquinone) flavoprotein 2: GCK72_018617.
  Ubiquinone + Succinate <=> Ubiquinol + Fumarate (R13223, EC 1.3.5.1). Catalysed by succinate dehydrogenase (ubiquinone) flavoprotein subunit: GCK72_025279, GCK72_001901; succinate dehydrogenase (ubiquinone) iron-sulfur subunit: GCK72_004349.

Other genes on the map:
  GCK72_002290: hypothetical protein [K03937]
  GCK72_000915: hypothetical protein [K03938]
  GCK72_000251: hypothetical protein [K03939]
  GCK72_021960: hypothetical protein [K03945]
  GCK72_001640: hypothetical protein [K03946]
  GCK72_013459: hypothetical protein [K03949]
  GCK72_012869: hypothetical protein [K03950]
  GCK72_005779: hypothetical protein [K03951]
  GCK72_009661: hypothetical protein [K03952]
  GCK72_011244: hypothetical protein [K03953]
  GCK72_009849: hypothetical protein [K03954]
  GCK72_010196: hypothetical protein [K03955]
  GCK72_009832: hypothetical protein [K03955]
  GCK72_001902: hypothetical protein [K11353]
  GCK72_005645: hypothetical protein [K03958]
  GCK72_005635: hypothetical protein [K03959]
  GCK72_000243: hypothetical protein [K03960]
  GCK72_006097: hypothetical protein [K03961]
  GCK72_014130: hypothetical protein [K03962]
  GCK72_000090: hypothetical protein [K03963]
  GCK72_005827: hypothetical protein [K03964]
  GCK72_010726: hypothetical protein [K03965]
  GCK72_002383: hypothetical protein [K03966]
  GCK72_014755: hypothetical protein [K11351]
  GCK72_009627: hypothetical protein [K03968]
  GCK72_014752: hypothetical protein [K00411; EC 7.1.1.8]
  GCK72_000437: hypothetical protein [K00413]
  GCK72_025575: hypothetical protein [K00415]
  GCK72_025577: hypothetical protein [K00415]
  GCK72_019604: hypothetical protein [K00415]
  GCK72_023252: hypothetical protein [K00415]
  GCK72_008431: hypothetical protein [K00416]
  GCK72_003631: hypothetical protein [K00417]
  GCK72_024497: hypothetical protein [K00418]
  GCK72_005780: hypothetical protein [K00418]
  GCK72_007128: hypothetical protein [K02257; EC 2.5.1.141]
  GCK72_003597: hypothetical protein [K02263]
  GCK72_010959: hypothetical protein [K02264]
  GCK72_000630: hypothetical protein [K02265]
  GCK72_008307: hypothetical protein [K02266]
  GCK72_009626: hypothetical protein [K02267]
  GCK72_014659: hypothetical protein [K02268]
  GCK72_000624: hypothetical protein [K02272]
  GCK72_014519: hypothetical protein [K02258]
  GCK72_005387: hypothetical protein [K02259; EC 1.17.99.9]
  GCK72_012459: hypothetical protein [K08738]
  GCK72_014576: hypothetical protein [K08738]
  GCK72_018354: hypothetical protein [K08738]
  GCK72_001558: hypothetical protein [K02132]
  GCK72_008464: hypothetical protein [K02133; EC 7.1.2.2]
  GCK72_008466: hypothetical protein [K02133; EC 7.1.2.2]
  GCK72_015156: hypothetical protein [K02136]
  GCK72_006243: hypothetical protein [K02134]
  GCK72_002586: hypothetical protein [K02137]
  GCK72_024266: hypothetical protein [K02127]
  GCK72_010068: hypothetical protein [K02127]
  GCK72_011631: hypothetical protein [K02128]
  GCK72_016630: hypothetical protein [K02138]
  GCK72_018270: hypothetical protein [K02129]
  GCK72_004818: hypothetical protein [K02130]
  GCK72_024658: hypothetical protein [K02140]
  GCK72_002556: hypothetical protein [K02140]
  GCK72_017526: hypothetical protein [K02145; EC 7.1.2.2]
  GCK72_024207: hypothetical protein [K02147]
  GCK72_000324: hypothetical protein [K02147]
  GCK72_016097: hypothetical protein [K02148]
  GCK72_009442: hypothetical protein [K02149]
  GCK72_013754: hypothetical protein [K02150]
  GCK72_016623: hypothetical protein [K02151]
  GCK72_004301: hypothetical protein [K02151]
  GCK72_001295: hypothetical protein [K02152]
  GCK72_018840: hypothetical protein [K02144]
  GCK72_023975: hypothetical protein [K02144]
  GCK72_023976: hypothetical protein [K02144]
  GCK72_005348: hypothetical protein [K02154]
  GCK72_009304: hypothetical protein [K02154]
  GCK72_014435: hypothetical protein [K02154]
  GCK72_014710: hypothetical protein [K02154]
  GCK72_016099: hypothetical protein [K02155]
  GCK72_009514: hypothetical protein [K02155]
  GCK72_009515: hypothetical protein [K02155]
  GCK72_005687: hypothetical protein [K03661]
  GCK72_000320: hypothetical protein [K02146]
  GCK72_013402: hypothetical protein [K02153]
  GCK72_015917: hypothetical protein [K03662]
  GCK72_018192: hypothetical protein [K11725; EC 3.6.1.1, 3.1.3.-]
  GCK72_014406: hypothetical protein [K11726; EC 3.6.1.1]

Modules complete in this genome:
  Succinate dehydrogenase (ubiquinone) (M00148)
  V-type ATPase, eukaryotes (M00160)
